Pathway: Toluene degradation - Microbacterium testaceum
KEGG pathway mts00623
Organism: Microbacterium testaceum (Prokaryotes > Bacteria > Actinomycetota > Microbacterium)
Genes are placed on KEGG's reference pathway by orthology. The organism may not use every step.
Class: Metabolism > Xenobiotics biodegradation and metabolism

Reactions:
- Benzyl alcohol => Benzaldehyde. Benzyl alcohol + NAD+ <=> Benzaldehyde + NADH + H+ (R01763, EC 1.1.1.90). Catalysed by aryl-alcohol dehydrogenase: MTES_0185.
- 3-Cresol => 2,3-Dihydroxytoluene. 3-Cresol + Oxygen + NADPH + H+ <=> 2,3-Dihydroxytoluene + NADP+ + H2O (R03566, EC 1.14.13.7). Catalysed by phenol 2-monooxygenase (NADPH): MTES_0649.
